MapMan bin: Protein modification > lipidation > N-terminal myristoylation
Species: Zea mays
Database: MapMan bin assignment (PLAZA 5.0)
Identifier: 18.3.1
Parent bin: Protein modification > lipidation
Child terms with annotated genes: Protein modification > lipidation > N-terminal myristoylation > N-myristoyltransferase (2)

Protein modification > lipidation > N-terminal myristoylation > N-myristoyltransferase (2):
LOC100282444, LOC100283890
